Pathway: Ubiquinone and other terpenoid-quinone biosynthesis - Rhodococcus sp. 008
KEGG pathway rhod00130
Organism: Rhodococcus sp. 008 (Prokaryotes > Bacteria > Actinomycetota > Rhodococcus)
The steps and any description are KEGG's general ones. This genome's genes are matched to them by orthology.
Class: Metabolism > Metabolism of cofactors and vitamins

Ubiquinone (UQ), also called coenzyme Q, and plastoquinone (PQ) are electron carriers in oxidative phosphorylation and photosynthesis, respectively. The quinoid nucleus of ubiquinone is derived from the shikimate pathway; 4-hydroxybenzoate is directly formed from chorismate in bacteria, while it can be formed from either chorismate or tyrosine in yeast. The following biosynthesis of terpenoid moiety involves reactions of prenylation, decarboxylation, and three hydroxylations alternating with three methylations. The order of these reactions are somewhat different between bacteria and yeast. Phylloquinone (vitamin K1), menaquinone (vitamin K2), and tocopherol (vitamin E) are fat-soluble vitamins. Phylloquinone is a compound present in all photosynthetic plants serving as a cofactor for photosystem I-mediated electron transport. Menaquinone is an obligatory component of the electron-transfer pathway in bacteria.

Menaquinone biosynthesis, chorismate (+ polyprenyl-PP) => menaquinol (module M00116, partly present)
1. Chorismate <=> Isochorismate (R01717, EC 5.4.4.2). Catalysed by isochorismate synthase: AOT96_15900, AOT96_23815.
2. Isochorismate => 2-Succinyl-5-enolpyruvyl-6-hydroxy-3-cyclohexene-1-carboxylate. Isochorismate + 2-Oxoglutarate <=> 2-Succinyl-5-enolpyruvyl-6-hydroxy-3-cyclohexene-1-carboxylate + CO2 (R08165, EC 2.2.1.9). Catalysed by 2-succinyl-5-enolpyruvyl-6-hydroxy-3-cyclohexene-1-carboxylate synthase: AOT96_18980.
3. 2-Succinyl-5-enolpyruvyl-6-hydroxy-3-cyclohexene-1-carboxylate => (1R,6R)-6-Hydroxy-2-succinylcyclohexa-2,4-diene-1-carboxylate. Reaction R08166. No gene is listed for this step.
4. (1R,6R)-6-Hydroxy-2-succinylcyclohexa-2,4-diene-1-carboxylate => 2-Succinylbenzoate. 2-Succinylbenzoate + H2O <=> (1R,6R)-6-Hydroxy-2-succinylcyclohexa-2,4-diene-1-carboxylate (R04031, EC 4.2.1.113). Catalysed by o-succinylbenzoate synthase: AOT96_05005, AOT96_15355, AOT96_18960.
5. 2-Succinylbenzoate => 2-Succinylbenzoyl-CoA. ATP + 2-Succinylbenzoate + CoA <=> AMP + Diphosphate + 2-Succinylbenzoyl-CoA (R04030, EC 6.2.1.26). Catalysed by o-succinylbenzoate---CoA ligase: AOT96_18895.
6. 2-Succinylbenzoyl-CoA <=> 1,4-Dihydroxy-2-naphthoyl-CoA. 2-Succinylbenzoyl-CoA <=> 1,4-Dihydroxy-2-naphthoyl-CoA + H2O (R07263, EC 4.1.3.36). Catalysed by naphthoate synthase: AOT96_18950.
7. 1,4-Dihydroxy-2-naphthoyl-CoA => 1,4-Dihydroxy-2-naphthoate. 1,4-Dihydroxy-2-naphthoyl-CoA + H2O <=> 1,4-Dihydroxy-2-naphthoate + CoA (R07262, EC 3.1.2.28). Catalysed by 1,4-dihydroxy-2-naphthoyl-CoA hydrolase: AOT96_25715.
8. 1,4-Dihydroxy-2-naphthoate + all-trans-Polyprenyl diphosphate => Demethylmenaquinol. all-trans-Polyprenyl diphosphate + 1,4-Dihydroxy-2-naphthoate <=> Demethylmenaquinol + Diphosphate + CO2 (R10757, EC 2.5.1.74). Catalysed by 1,4-dihydroxy-2-naphthoate polyprenyltransferase: AOT96_18875.
9. Demethylmenaquinol => Menaquinol. Demethylmenaquinol + S-Adenosyl-L-methionine <=> Menaquinol + S-Adenosyl-L-homocysteine (R09736, EC 2.1.1.163). Catalysed by demethylmenaquinone methyltransferase / 2-methoxy-6-polyprenyl-1,4-benzoquinol methylase: AOT96_18995.

Further reactions
* 2,3-Dimethyl-5-phytylquinol <=> gamma-Tocopherol (R07502, EC 5.5.1.24). Catalysed by tocopherol cyclase: AOT96_18540.
* 2-Methyl-6-phytylquinol <=> delta-Tocopherol (R07503, EC 5.5.1.24). Catalysed by tocopherol cyclase: AOT96_18540.
* 6-Geranylgeranyl-2,3-dimethylbenzene-1,4-diol => gamma-Tocotrienol. gamma-Tocotrienol <=> 6-Geranylgeranyl-2,3-dimethylbenzene-1,4-diol (R10624, EC 5.5.1.24). Catalysed by tocopherol cyclase: AOT96_18540.
* 6-Geranylgeranyl-2-methylbenzene-1,4-diol => delta-Tocotrienol. delta-Tocotrienol <=> 6-Geranylgeranyl-2-methylbenzene-1,4-diol (R10623, EC 5.5.1.24). Catalysed by tocopherol cyclase: AOT96_18540.
* 2-Methoxy-6-all-trans-polyprenyl-1,4-benzoquinol => 5-Methoxy-2-methyl-3-(all-trans-polyprenyl)benzene-1,4-diol. S-Adenosyl-L-methionine + 2-Methoxy-6-all-trans-polyprenyl-1,4-benzoquinol <=> S-Adenosyl-L-homocysteine + 5-Methoxy-2-methyl-3-(all-trans-polyprenyl)benzene-1,4-diol (R09737, EC 2.1.1.201). Catalysed by demethylmenaquinone methyltransferase / 2-methoxy-6-polyprenyl-1,4-benzoquinol methylase: AOT96_18995.
* Phylloquinone => Phylloquinol. Phylloquinone + NADH + H+ <=> Phylloquinol + NAD+ (R03816, EC 1.6.5.2). Catalysed by NAD(P)H dehydrogenase (quinone): AOT96_20260; NAD(P)H dehydrogenase (quinone): AOT96_02465, AOT96_18195.
* Menaquinone => Menaquinol. Menaquinone + H+ + NADH <=> Menaquinol + NAD+ (R02964, EC 1.6.5.2). Catalysed by NAD(P)H dehydrogenase (quinone): AOT96_20260; NAD(P)H dehydrogenase (quinone): AOT96_02465, AOT96_18195.
* 3-(4-Hydroxyphenyl)pyruvate => Homogentisate. 3-(4-Hydroxyphenyl)pyruvate + Oxygen <=> Homogentisate + CO2 (R02521, EC 1.13.11.27). Catalysed by 4-hydroxyphenylpyruvate dioxygenase: AOT96_05330.
* 2-Polyprenyl-6-methoxy-1,4-benzoquinone + S-Adenosyl-L-methionine <=> 2-Polyprenyl-3-methyl-6-methoxy-1,4-benzoquinone + S-Adenosyl-L-homocysteine (R08774). Catalysed by demethylmenaquinone methyltransferase / 2-methoxy-6-polyprenyl-1,4-benzoquinol methylase: AOT96_18995.

Compounds on the reference map, across all species
L-Tyrosine; 4-Hydroxybenzoate; p-Coumaroyl-CoA; Chorismate; Geranyl diphosphate; Geranylgeranyl diphosphate; Ubiquinol; trans-Cinnamate; Homogentisate; 4-Coumarate; Menaquinone; Isochorismate; 3-(4-Hydroxyphenyl)pyruvate; Phylloquinone; alpha-Tocopherol; gamma-Tocopherol; 2-Succinylbenzoate; 4-Hydroxybenzoyl-CoA; 2-Succinylbenzoyl-CoA; Phylloquinol; 1,4-Dihydroxy-2-naphthoate; (R)-3-(4-Hydroxyphenyl)lactate; 4-(beta-D-Glucosyloxy)benzoate; all-trans-Nonaprenyl diphosphate; Phytyl diphosphate; 2-Polyprenylphenol; (1R,6R)-6-Hydroxy-2-succinylcyclohexa-2,4-diene-1-carboxylate; Menaquinol; all-trans-Polyprenyl diphosphate; 4-Hydroxy-3-polyprenylbenzoate; Vitamin K1 epoxide; Spirodilactone; Geranylhydroquinone; 2-Phytyl-1,4-naphthoquinone; delta-Tocopherol; beta-Tocopherol; alpha-Tocotrienol; beta-Tocotrienol; gamma-Tocotrienol; delta-Tocotrienol; 1,4-Dihydroxy-2-naphthoyl-CoA; 2-Methyl-6-phytylquinol; 2,3-Dimethyl-5-phytylquinol; 2-Succinyl-5-enolpyruvyl-6-hydroxy-3-cyclohexene-1-carboxylate; Plastoquinol-9; Futalosine; Dehypoxanthine futalosine; Cyclic dehypoxanthine futalosine; 1,4-Dihydroxy-6-naphthoate; Shikonin; 2-Polyprenyl-6-hydroxyphenol; 2-Polyprenyl-6-methoxyphenol; 3,4-Dihydroxy-5-polyprenylbenzoate; 3-Methoxy-4-hydroxy-5-polyprenylbenzoate; 2-Methyl-6-solanyl-1,4-benzoquinol; Geranyl-hydroxybenzoate; 3''-Hydroxy-geranylhydroquinone; Deoxyshikonin; Dihydroechinofuran; Dihydroshikonofuran; Demethylmenaquinol; 2-Methoxy-6-all-trans-polyprenyl-1,4-benzoquinol; 5-Methoxy-2-methyl-3-(all-trans-polyprenyl)benzene-1,4-diol; 2,3-Epoxymenaquinone; 6-Geranylgeranyl-2-methylbenzene-1,4-diol; 6-Geranylgeranyl-2,3-dimethylbenzene-1,4-diol; 3-[(1-Carboxyvinyl)oxy]benzoate; 6-Amino-6-deoxyfutalosine; Demethylphylloquinol; 3-Demethylubiquinol; 2-Carboxy-1,4-naphthoquinone

Related pathways
* Oxidative phosphorylation; Phenylalanine, tyrosine and tryptophan biosynthesis; Terpenoid backbone biosynthesis
